A KEGG organism pathway
Organism: Solanum stenotomum (Eukaryotes > Plants > Eudicots > Nightshade family)
The steps and any description are KEGG's general ones. This genome's genes are matched to them by orthology.

[Reactions]
- 1D-myo-Inositol 3-phosphate => myo-Inositol. 1D-myo-Inositol 3-phosphate + H2O <=> myo-Inositol + Orthophosphate (R01187, EC 3.1.3.25). Catalysed by myo-inositol-1(or 4)-monophosphatase: 125849410; inositol-phosphate phosphatase / L-galactose 1-phosphate phosphatase: 125844882, 125856926, 125860054; inositol-phosphate phosphatase / L-galactose 1-phosphate phosphatase / histidinol-phosphatase: 125856179, 125873217.
- myo-Inositol + CDP-diacylglycerol => 1-Phosphatidyl-D-myo-inositol. CDP-diacylglycerol + myo-Inositol <=> CMP + 1-Phosphatidyl-D-myo-inositol (R01802, EC 2.7.8.11). Catalysed by CDP-diacylglycerol--inositol 3-phosphatidyltransferase: 125877902.
- 1-Phosphatidyl-D-myo-inositol => 1,2-Diacyl-sn-glycerol + Inositol 1-phosphate. 1-Phosphatidyl-D-myo-inositol + H2O <=> Inositol 1-phosphate + 1,2-Diacyl-sn-glycerol (R03332, EC 3.1.4.11). Catalysed by phosphatidylinositol phospholipase C, delta: 125860657, 125866159, 125866791, 125872916, 125872917, 125872935, 125873159.
- Inositol 1-phosphate => myo-Inositol. Inositol 1-phosphate + H2O <=> myo-Inositol + Orthophosphate (R01185, EC 3.1.3.25). Catalysed by myo-inositol-1(or 4)-monophosphatase: 125849410; inositol-phosphate phosphatase / L-galactose 1-phosphate phosphatase: 125844882, 125856926, 125860054; inositol-phosphate phosphatase / L-galactose 1-phosphate phosphatase / histidinol-phosphatase: 125856179, 125873217.
- 1,2-Diacyl-sn-glycerol => Phosphatidate. ATP + 1,2-Diacyl-sn-glycerol <=> ADP + Phosphatidate (R02240, EC 2.7.1.107). Catalysed by diacylglycerol kinase (ATP): 125857678, 125861623, 125861872, 125865740, 125868218, 125872453, 125872565, 125875567, 125876007.
- Phosphatidate => CDP-diacylglycerol. CTP + Phosphatidate <=> Diphosphate + CDP-diacylglycerol (R01799, EC 2.7.7.41). Catalysed by phosphatidate cytidylyltransferase: 125845080, 125858307, 125871416, 125876553.
- 1-Phosphatidyl-D-myo-inositol => 1-Phosphatidyl-1D-myo-inositol 4-phosphate. ATP + 1-Phosphatidyl-D-myo-inositol <=> ADP + 1-Phosphatidyl-1D-myo-inositol 4-phosphate (R03361, EC 2.7.1.67). Catalysed by phosphatidylinositol 4-kinase A: 125844205; phosphatidylinositol 4-kinase B: 125843536.
- 1-Phosphatidyl-1D-myo-inositol 4-phosphate => 1-Phosphatidyl-D-myo-inositol 4,5-bisphosphate. ATP + 1-Phosphatidyl-1D-myo-inositol 4-phosphate <=> ADP + 1-Phosphatidyl-D-myo-inositol 4,5-bisphosphate (R03469, EC 2.7.1.68). Catalysed by 1-phosphatidylinositol-4-phosphate 5-kinase: 125844897, 125856136, 125861769, 125863620, 125865083, 125866332, 125866443, 125871839, 125877200.
- 1-Phosphatidyl-D-myo-inositol 4,5-bisphosphate => D-myo-Inositol 1,4,5-trisphosphate + 1,2-Diacyl-sn-glycerol. 1-Phosphatidyl-D-myo-inositol 4,5-bisphosphate + H2O <=> D-myo-Inositol 1,4,5-trisphosphate + 1,2-Diacyl-sn-glycerol (R03435, EC 3.1.4.11). Catalysed by phosphatidylinositol phospholipase C, delta: 125860657, 125866159, 125866791, 125872916, 125872917, 125872935, 125873159.
- 1D-myo-Inositol 1,4-bisphosphate => myo-Inositol 4-phosphate. 1D-myo-Inositol 1,3,4-trisphosphate + H2O <=> D-myo-Inositol 3,4-bisphosphate + Orthophosphate (R03427, EC 3.1.3.57). Catalysed by 3'(2'), 5'-bisphosphate nucleotidase / inositol polyphosphate 1-phosphatase: 125867095.
- myo-Inositol 4-phosphate => myo-Inositol. myo-Inositol 4-phosphate + H2O <=> myo-Inositol + Orthophosphate (R01186, EC 3.1.3.25). Catalysed by myo-inositol-1(or 4)-monophosphatase: 125849410; inositol-phosphate phosphatase / L-galactose 1-phosphate phosphatase: 125844882, 125856926, 125860054; inositol-phosphate phosphatase / L-galactose 1-phosphate phosphatase / histidinol-phosphatase: 125856179, 125873217.
- 1D-myo-Inositol 1,3,4-trisphosphate => D-myo-Inositol 3,4-bisphosphate. 1D-myo-Inositol 1,4-bisphosphate + H2O <=> myo-Inositol 4-phosphate + Orthophosphate (R03393, EC 3.1.3.57). Catalysed by 3'(2'), 5'-bisphosphate nucleotidase / inositol polyphosphate 1-phosphatase: 125867095.
- 1D-myo-Inositol 1,3,4-trisphosphate => 1D-myo-Inositol 1,3,4,6-tetrakisphosphate. ATP + 1D-myo-Inositol 1,3,4-trisphosphate <=> ADP + 1D-myo-Inositol 1,3,4,6-tetrakisphosphate (R03429, EC 2.7.1.159). Catalysed by inositol-1,3,4-trisphosphate 5/6-kinase / inositol-tetrakisphosphate 1-kinase: 125842526, 125857036, 125858470, 125859747, 125861713, 125875131, 125878383.
- 1D-myo-Inositol 1,3,4,6-tetrakisphosphate => 1D-myo-Inositol 1,3,4,5,6-pentakisphosphate. ATP + 1D-myo-Inositol 1,3,4,6-tetrakisphosphate <=> ADP + 1D-myo-Inositol 1,3,4,5,6-pentakisphosphate (R03478, EC 2.7.1.140). Catalysed by inositol-polyphosphate multikinase: 125860869, 125862307.
- 1D-myo-Inositol 1,3,4,5,6-pentakisphosphate => Phytic acid. Phytic acid + ADP <=> 1D-myo-Inositol 1,3,4,5,6-pentakisphosphate + ATP (R05202, EC 2.7.1.158). Catalysed by inositol-pentakisphosphate 2-kinase: 125855047, 125877433.
- Phytic acid => 1-Diphosinositol pentakisphosphate. ATP + Phytic acid <=> ADP + 1-Diphosinositol pentakisphosphate (R05799, EC 2.7.4.24). Catalysed by inositol-hexakisphosphate/diphosphoinositol-pentakisphosphate 1-kinase: 125846556, 125860573.
- 5-PP-InsP5 => 1D-myo-Inositol 1,5-bis(diphosphate) 2,3,4,6-tetrakisphosphate. ATP + 5-PP-InsP5 <=> ADP + 1D-myo-Inositol 1,5-bis(diphosphate) 2,3,4,6-tetrakisphosphate (R08964, EC 2.7.4.24). Catalysed by inositol-hexakisphosphate/diphosphoinositol-pentakisphosphate 1-kinase: 125846556, 125860573.
- 1D-myo-Inositol 1,3,4,5-tetrakisphosphate => 1D-myo-Inositol 1,3,4,5,6-pentakisphosphate. ATP + 1D-myo-Inositol 1,3,4,5-tetrakisphosphate <=> ADP + 1D-myo-Inositol 1,3,4,5,6-pentakisphosphate (R10953, EC 2.7.1.151). Catalysed by inositol-polyphosphate multikinase: 125860869, 125862307.
- D-myo-Inositol 1,4,5-trisphosphate => 1D-myo-Inositol 1,4,5,6-tetrakisphosphate. ATP + D-myo-Inositol 1,4,5-trisphosphate <=> ADP + 1D-myo-Inositol 1,4,5,6-tetrakisphosphate (R05800, EC 2.7.1.151). Catalysed by inositol-polyphosphate multikinase: 125860869, 125862307.
- 1D-myo-Inositol 1,4,5,6-tetrakisphosphate => 1D-myo-Inositol 1,3,4,5,6-pentakisphosphate. ATP + 1D-myo-Inositol 1,4,5,6-tetrakisphosphate <=> ADP + 1D-myo-Inositol 1,3,4,5,6-pentakisphosphate (R05801, EC 2.7.1.151). Catalysed by inositol-polyphosphate multikinase: 125860869, 125862307.
- 1-Phosphatidyl-1D-myo-inositol 3-phosphate => 1-Phosphatidyl-D-myo-inositol. 1-Phosphatidyl-1D-myo-inositol 3-phosphate + H2O <=> 1-Phosphatidyl-D-myo-inositol + Orthophosphate (R03363, EC 3.1.3.67). Catalysed by phosphatidylinositol-3,4,5-trisphosphate 3-phosphatase and dual-specificity protein phosphatase PTEN: 125848225, 125859555, 125865599.
- 1-Phosphatidyl-D-myo-inositol => 1-Phosphatidyl-1D-myo-inositol 3-phosphate. ATP + 1-Phosphatidyl-D-myo-inositol <=> ADP + 1-Phosphatidyl-1D-myo-inositol 3-phosphate (R03362, EC 2.7.1.137). Catalysed by phosphatidylinositol 3-kinase: 125854906.
- 1-Phosphatidyl-1D-myo-inositol 3-phosphate => 1-Phosphatidyl-1D-myo-inositol 3,5-bisphosphate. ATP + 1-Phosphatidyl-1D-myo-inositol 3-phosphate <=> ADP + 1-Phosphatidyl-1D-myo-inositol 3,5-bisphosphate (R05802, EC 2.7.1.150). Catalysed by 1-phosphatidylinositol-3-phosphate 5-kinase: 125843573, 125857174, 125860970, 125861807, 125869397, 125872039, 125877829.
- 1-Phosphatidyl-1D-myo-inositol 3,5-bisphosphate => 1-Phosphatidyl-1D-myo-inositol 5-phosphate. 1-Phosphatidyl-1D-myo-inositol 3,5-bisphosphate + H2O <=> 1-Phosphatidyl-1D-myo-inositol 5-phosphate + Orthophosphate (R10928, EC 3.1.3.95). Catalysed by myotubularin-related protein 1/2: 125844025.
- Phosphatidylinositol-3,4,5-trisphosphate => 1-Phosphatidyl-D-myo-inositol 4,5-bisphosphate. Phosphatidylinositol-3,4,5-trisphosphate + H2O <=> 1-Phosphatidyl-D-myo-inositol 4,5-bisphosphate + Orthophosphate (R04513, EC 3.1.3.67). Catalysed by phosphatidylinositol-3,4,5-trisphosphate 3-phosphatase and dual-specificity protein phosphatase PTEN: 125848225, 125859555, 125865599.
- 1-Phosphatidyl-1D-myo-inositol 4-phosphate => 1,2-Diacyl-sn-glycerol + 1D-myo-Inositol 1,4-bisphosphate. 1-Phosphatidyl-1D-myo-inositol 4-phosphate + H2O <=> 1D-myo-Inositol 1,4-bisphosphate + 1,2-Diacyl-sn-glycerol (R10952, EC 3.1.4.11). Catalysed by phosphatidylinositol phospholipase C, delta: 125860657, 125866159, 125866791, 125872916, 125872917, 125872935, 125873159.
- 1-Phosphatidyl-1D-myo-inositol 4-phosphate => 1-Phosphatidyl-D-myo-inositol. 1-Phosphatidyl-1D-myo-inositol 4-phosphate + H2O <=> 1-Phosphatidyl-D-myo-inositol + Orthophosphate (R11680, EC 3.1.3.-). Catalysed by phosphatidylinositol 4-phosphatase: 125846789, 125849309, 125865029.
- 1-Phosphatidyl-D-myo-inositol => 1-Phosphatidyl-1D-myo-inositol 5-phosphate. ATP + 1-Phosphatidyl-D-myo-inositol <=> ADP + 1-Phosphatidyl-1D-myo-inositol 5-phosphate (R10951, EC 2.7.1.150). Catalysed by 1-phosphatidylinositol-3-phosphate 5-kinase: 125843573, 125857174, 125860970, 125861807, 125869397, 125872039, 125877829.

[Other genes on the map]
- 125842304: calcium-binding protein CP1 [K02183]
- 125845467: calmodulin-like [K02183]
- 125848057: probable calcium-binding protein CML46 [K02183]
- 125850629: calmodulin [K02183]
- 125850887: calmodulin-2/4-like [K02183]
- 125850889: calmodulin-2/4 [K02183]
- 125854941: calmodulin-2/4-like [K02183]
- 125858103: calmodulin [K02183]
- 125861537: calmodulin-5/6/7/8-like [K02183]
- 125863580: calmodulin-5/6/7/8 [K02183]
- 125864731: calmodulin-7 [K02183]
- 125865422: calmodulin [K02183]
- 125873031: probable calcium-binding protein CML45 [K02183]
- 125874628: probable calcium-binding protein CML45 [K02183]

Name of this pathway: Phosphatidylinositol signaling system - Solanum stenotomum
KEGG pathway sstn04070
Class: Environmental Information Processing > Signal transduction
